Organism: Pseudomonas kuykendallii. Proteins placed by automatic annotation (unreviewed entries).

Member: ribonucleoside-diphosphate reductase (EC 1.17.4.1). Genes: SAMN05216287_4108 (A0A1H3FNR4), SAMN05216287_4373 (A0A1H3GKP0)
  a 2'-deoxyribonucleoside 5'-diphosphate + [thioredoxin]-disulfide + H2O = a ribonucleoside 5'-diphosphate + [thioredoxin]-dithiol [RHEA:23252]

Pathway: DNA replication (genetic information processing) in Pseudomonas kuykendallii.
